Pathway: Histidine metabolism - Muntiacus reevesi (Reeves' muntjac)
KEGG pathway mree00340
Organism: Muntiacus reevesi (Reeves' muntjac) (Eukaryotes > Animals > Mammals > Artiodactyla)
Derived from the reference map by orthology, which does not show that the pathway is active here.
Class: Metabolism > Amino acid metabolism

Histidine degradation, histidine => N-formiminoglutamate => glutamate (module M00045, complete in this genome)
1) L-Histidine => Urocanate. L-Histidine <=> Urocanate + Ammonia (R01168, EC 4.3.1.3). Catalysed by histidine ammonia-lyase: HAL (136159097).
2) Urocanate => 4-Imidazolone-5-propanoate. 4-Imidazolone-5-propanoate <=> Urocanate + H2O (R02914, EC 4.2.1.49). Catalysed by urocanate hydratase: UROC1 (136166977).
3) 4-Imidazolone-5-propanoate => N-Formimino-L-glutamate. 4-Imidazolone-5-propanoate + H2O <=> N-Formimino-L-glutamate (R02288, EC 3.5.2.7). Catalysed by imidazolonepropionase: AMDHD1 (136159091).
4) N-Formimino-L-glutamate => N-Formyl-L-glutamate. Reaction R02286. No gene is listed for this step.
5) N-Formyl-L-glutamate => L-Glutamate. Reaction R00525. No gene is listed for this step.
Alternative to steps 4-5: N-Formimino-L-glutamate <=> L-Glutamate. 5-Formiminotetrahydrofolate + L-Glutamate <=> Tetrahydrofolate + N-Formimino-L-glutamate (R02287, EC 2.1.2.5). Catalysed by glutamate formiminotransferase / formiminotetrahydrofolate cyclodeaminase: FTCD (136173793).

Further reactions
N(pi)-Methyl-L-histidine => beta-Alanyl-N(pi)-methyl-L-histidine. ATP + N(pi)-Methyl-L-histidine + beta-Alanine <=> ADP + Orthophosphate + beta-Alanyl-N(pi)-methyl-L-histidine (R03286, EC 6.3.2.11). Catalysed by carnosine synthase: CARNS1 (136169796).
beta-Alanyl-N(pi)-methyl-L-histidine => N(pi)-Methyl-L-histidine. beta-Alanyl-N(pi)-methyl-L-histidine + H2O <=> beta-Alanine + N(pi)-Methyl-L-histidine (R03288, EC 3.4.13.20). Catalysed by beta-Ala-His dipeptidase: CNDP1 (136166527).
Imidazole-4-acetaldehyde => Imidazole-4-acetate. Imidazole-4-acetaldehyde + NAD+ + H2O <=> Imidazole-4-acetate + NADH + H+ (R04065, EC 1.2.1.3). Catalysed by aldehyde dehydrogenase (NAD+): ALDH2 (136145664), ALDH1B1 (136148558), ALDH3A2 (136150331); aldehyde dehydrogenase family 9 member A1: ALDH9A1 (136176333); aldehyde dehydrogenase family 7 member A1: ALDH7A1 (136155946).
N-Formyl-L-aspartate => L-Aspartate. N-Formyl-L-aspartate + H2O <=> Formate + L-Aspartate (R00526, EC 3.5.1.15). Catalysed by aspartoacylase: ASPA (136149374).
L-Histidine => Carnosine. ATP + L-Histidine + beta-Alanine <=> ADP + Orthophosphate + Carnosine (R01164, EC 6.3.2.11). Catalysed by carnosine synthase: CARNS1.
Carnosine => L-Histidine. Carnosine + H2O <=> beta-Alanine + L-Histidine (R01166, EC 3.4.13.18, 3.4.13.20). Catalysed by beta-Ala-His dipeptidase: CNDP1; cytosolic nonspecific dipeptidase: CNDP2 (136166242).
L-Histidine => Histamine. L-Histidine <=> Histamine + CO2 (R01167, EC 4.1.1.22). Catalysed by histidine decarboxylase: HDC (136171984).
Histamine => Imidazole-4-acetaldehyde. Histamine + Oxygen + H2O <=> Imidazole-4-acetaldehyde + Ammonia + Hydrogen peroxide (R02150, EC 1.4.3.22). Catalysed by diamine oxidase: AOC1 (136170868).
Histamine => N-Methylhistamine. S-Adenosyl-L-methionine + Histamine <=> S-Adenosyl-L-homocysteine + N-Methylhistamine (R02155, EC 2.1.1.8). Catalysed by histamine N-methyltransferase: HNMT (136165283).
N-Methylhistamine => Methylimidazole acetaldehyde. N-Methylhistamine + H2O + Oxygen <=> Methylimidazole acetaldehyde + Ammonia + Hydrogen peroxide (R04674, EC 1.4.3.22, 1.4.3.4). Catalysed by monoamine oxidase: MAOA (136153344), MAOB (136153814); diamine oxidase: AOC1.
Methylimidazole acetaldehyde => Methylimidazoleacetic acid. Methylimidazole acetaldehyde + NAD+ + H2O <=> Methylimidazoleacetic acid + NADH + H+ (R04996, EC 1.2.1.5). Catalysed by aldehyde dehydrogenase (NAD(P)+): ALDH3A1 (136150149), 136168872, ALDH3B1 (136169807).
Carnosine => beta-Alanyl-N(pi)-methyl-L-histidine. S-Adenosyl-L-methionine + Carnosine <=> S-Adenosyl-L-homocysteine + beta-Alanyl-N(pi)-methyl-L-histidine (R02144, EC 2.1.1.22). Catalysed by carnosine N-methyltransferase: CARNMT1 (136148766).

Modules complete in this genome
Histidine degradation, histidine => N-formiminoglutamate => glutamate (M00045)
